A KEGG organism pathway
Organism: Haloarcula salina MBLA0135
Derived from the reference map by orthology, which does not show that the pathway is active here.
Only part of this genome's gene assignments is listed here.

Reactions
3-(Imidazol-4-yl)-2-oxopropyl phosphate <=> L-Histidinol phosphate. L-Histidinol phosphate + 2-Oxoglutarate <=> 3-(Imidazol-4-yl)-2-oxopropyl phosphate + L-Glutamate (R03243, EC 2.6.1.9). Catalysed by histidinol-phosphate aminotransferase: hisC (ACOZ4I_06410).
Urocanate => 4-Imidazolone-5-propanoate. 4-Imidazolone-5-propanoate <=> Urocanate + H2O (R02914, EC 4.2.1.49). Catalysed by urocanate hydratase: hutU (ACOZ4I_12305).

Name of this pathway: Histidine metabolism - Haloarcula salina MBLA0135
KEGG pathway hsaa00340
Class: Metabolism > Amino acid metabolism
